MapMan bin: Cell wall organisation > cellulose > cellulose synthase complex (CSC) > CSC components > class-A endo-1,4-beta-glucanase (KOR)
Species: Punica granatum
Database: MapMan bin assignment (PLAZA 5.0)
Identifier: 21.1.1.1.2
Parent bin: Cell wall organisation > cellulose > cellulose synthase complex (CSC) > CSC components

Genes assigned to this bin (2):
- PGR042G0543
- PGR042G0394
